# AC207656.3_FG002 targets

Organism: Zea mays
Source: PlantRegMap
Method: promoter scan with the factor's binding motif, no further support

Genes with the motif in their promoter (1157):
AC177860.4_FG002, AC185623.4_FG010, AC186590.3_FG005, AC186590.3_FG006, AC187262.4_FG007, AC187283.3_FG005, AC187485.3_FG001, AC190507.1_FG007, AC191073.2_FG001, AC191251.3_FG005, AC191650.3_FG003, AC193430.3_FG008, AC194174.3_FG003, AC194478.3_FG005, AC196426.3_FG007, AC196465.3_FG002, AC196637.2_FG002, AC197055.3_FG003, AC197699.3_FG009, AC197705.4_FG004, AC198291.3_FG001, AC199217.3_FG004, AC200122.4_FG004, AC201832.3_FG006, AC202391.4_FG002,
AC203027.3_FG003, AC204569.3_FG002, AC205250.3_FG006, AC205413.4_FG001, AC206201.3_FG004, AC206285.3_FG005, AC206951.3_FG014, AC207793.3_FG002, AC207896.4_FG003, AC208035.3_FG002, AC209208.3_FG002, AC210050.3_FG006, AC210189.3_FG003, AC210949.4_FG003, AC211972.4_FG003, AC212023.4_FG006, AC213666.3_FG003, AC214437.4_FG001, AC214753.2_FG002, AC225363.3_FG004, AC233865.1_FG006, AC233880.1_FG009, AC233889.1_FG003, AC233900.1_FG002, AC233945.1_FG003,
AC234522.1_FG009, AC235541.1_FG002, AF466202.2_FG012, dhar1, EF517601.1_FG025, GRMZM2G000195, GRMZM2G000231, GRMZM2G000245, GRMZM2G000380, GRMZM2G000686, GRMZM2G000692, GRMZM2G000703, GRMZM2G000752, GRMZM2G001915, GRMZM2G001991, GRMZM2G002104, GRMZM2G002851, GRMZM2G003022, GRMZM2G003138, GRMZM2G003304, GRMZM2G003424, GRMZM2G003507, GRMZM2G004006, GRMZM2G004041, GRMZM2G004054,
GRMZM2G004511, GRMZM2G004696, GRMZM2G004784, GRMZM2G004932, GRMZM2G004997, GRMZM2G005350, GRMZM2G005619, GRMZM2G005771, GRMZM2G005815, GRMZM2G006071, GRMZM2G006806, GRMZM2G006884, GRMZM2G007012, GRMZM2G007021, GRMZM2G008507, GRMZM2G008730, GRMZM2G008740, GRMZM2G008854, GRMZM2G008935, GRMZM2G009387, GRMZM2G009443, GRMZM2G009575, GRMZM2G009598, GRMZM2G009894, GRMZM2G009994,
GRMZM2G010136, GRMZM2G010152, GRMZM2G010323, GRMZM2G010433, GRMZM2G010452, GRMZM2G010836, GRMZM2G010871, GRMZM2G010960, GRMZM2G011136, GRMZM2G011173, GRMZM2G011269, GRMZM2G011315, GRMZM2G011319, GRMZM2G011367, GRMZM2G011919, GRMZM2G011923, GRMZM2G012143, GRMZM2G012176, GRMZM2G012472, GRMZM2G012550, GRMZM2G012724, GRMZM2G012821, GRMZM2G012977, GRMZM2G013065, GRMZM2G013200,
GRMZM2G013630, GRMZM2G013639, GRMZM2G013848, GRMZM2G013936, GRMZM2G013987, GRMZM2G014154, GRMZM2G014499, GRMZM2G014836, GRMZM2G015277, GRMZM2G015976, GRMZM2G016232, GRMZM2G016443, GRMZM2G016511, GRMZM2G016866, GRMZM2G017324, GRMZM2G017682, GRMZM2G017852, GRMZM2G018336, GRMZM2G018485, GRMZM2G019119, GRMZM2G019553, GRMZM2G019689, GRMZM2G019958, GRMZM2G020034, GRMZM2G020553,
GRMZM2G020772, GRMZM2G021610, GRMZM2G021822, GRMZM2G022258, GRMZM2G022892, GRMZM2G023059, GRMZM2G023080, GRMZM2G023242, GRMZM2G023520, GRMZM2G024395, GRMZM2G024655, GRMZM2G025127, GRMZM2G025227, GRMZM2G025243, GRMZM2G026218, GRMZM2G026322, GRMZM2G026523, GRMZM2G026737, GRMZM2G026868, GRMZM2G026884, GRMZM2G026900, GRMZM2G027173, GRMZM2G027302, GRMZM2G027530, GRMZM2G027665,
GRMZM2G027932, GRMZM2G027991, GRMZM2G028307, GRMZM2G028718, GRMZM2G029385, GRMZM2G029514, GRMZM2G029558, GRMZM2G029859, GRMZM2G029933, GRMZM2G030542, GRMZM2G031028, GRMZM2G031453, GRMZM2G031624, GRMZM2G031941, GRMZM2G032028, GRMZM2G032280, GRMZM2G032409, GRMZM2G033379, GRMZM2G034043, GRMZM2G034804, GRMZM2G034929, GRMZM2G035526, GRMZM2G035632, GRMZM2G035685, GRMZM2G035785,
GRMZM2G035805, GRMZM2G036257, GRMZM2G036697, GRMZM2G036720, GRMZM2G036991, GRMZM2G038024, GRMZM2G038073, GRMZM2G039113, GRMZM2G039345, GRMZM2G039538, GRMZM2G039711, GRMZM2G040033, GRMZM2G040164, GRMZM2G040481, GRMZM2G040660, GRMZM2G040970, GRMZM2G040991, GRMZM2G041060, GRMZM2G041729, GRMZM2G041839, GRMZM2G041963, GRMZM2G042034, GRMZM2G042806, GRMZM2G042920, GRMZM2G043154,
GRMZM2G043348, GRMZM2G043394, GRMZM2G043470, GRMZM2G043623, GRMZM2G043749, GRMZM2G043802, GRMZM2G043819, GRMZM2G044074, GRMZM2G044077, GRMZM2G044150, GRMZM2G044472, GRMZM2G045401, GRMZM2G045404, GRMZM2G045433, GRMZM2G045573, GRMZM2G045580, GRMZM2G045688, GRMZM2G045699, GRMZM2G046011, GRMZM2G046321, GRMZM2G046431, GRMZM2G046529, GRMZM2G046558, GRMZM2G046841, GRMZM2G046861,
GRMZM2G046952, GRMZM2G047152, GRMZM2G047265, GRMZM2G047613, GRMZM2G048537, GRMZM2G048549, GRMZM2G049057, GRMZM2G049382, GRMZM2G049930, GRMZM2G050131, GRMZM2G050435, GRMZM2G050460, GRMZM2G050628, GRMZM2G051045, GRMZM2G051114, GRMZM2G051613, GRMZM2G052268, GRMZM2G052476, GRMZM2G052929, GRMZM2G053019, GRMZM2G053210, GRMZM2G053298, GRMZM2G053749, GRMZM2G053801, GRMZM2G053939,
GRMZM2G053985, GRMZM2G053987, GRMZM2G054125, GRMZM2G054634, GRMZM2G054713, GRMZM2G055020, GRMZM2G055219, GRMZM2G055331, GRMZM2G055413, GRMZM2G055594, GRMZM2G055607, GRMZM2G056285, GRMZM2G056500, GRMZM2G056612, GRMZM2G056920, GRMZM2G057067, GRMZM2G057176, GRMZM2G057237, GRMZM2G057374, GRMZM2G057467, GRMZM2G057554, GRMZM2G057672, GRMZM2G057820, GRMZM2G057950, GRMZM2G058252,
GRMZM2G058451, GRMZM2G059110, GRMZM2G059121, GRMZM2G059381, GRMZM2G059465, GRMZM2G059700, GRMZM2G059740, GRMZM2G059845, GRMZM2G060045, GRMZM2G060106, GRMZM2G060470, GRMZM2G060891, GRMZM2G060937, GRMZM2G060999, GRMZM2G061126, GRMZM2G061182, GRMZM2G061187, GRMZM2G061257, GRMZM2G061339, GRMZM2G061401, GRMZM2G061681, GRMZM2G061900, GRMZM2G061938, GRMZM2G061969, GRMZM2G062156,
GRMZM2G062541, GRMZM2G062974, GRMZM2G063216, GRMZM2G063363, GRMZM2G063851, GRMZM2G063903, GRMZM2G064159, GRMZM2G064558, GRMZM2G064597, GRMZM2G064628, GRMZM2G064853, GRMZM2G064954, GRMZM2G065237, GRMZM2G065665, GRMZM2G066059, GRMZM2G066107, GRMZM2G066710, GRMZM2G067373, GRMZM2G067462, GRMZM2G067877, GRMZM2G068519, GRMZM2G068789, GRMZM2G069606, GRMZM2G069708, GRMZM2G070381,
GRMZM2G070890, GRMZM2G070943, GRMZM2G071015, GRMZM2G071405, GRMZM2G071450, GRMZM2G071645, GRMZM2G071928, GRMZM2G072146, GRMZM2G072513, GRMZM2G073219, GRMZM2G073814, GRMZM2G073836, GRMZM2G073931, GRMZM2G074037, GRMZM2G074083, GRMZM2G074109, GRMZM2G074307, GRMZM2G074361, GRMZM2G074489, GRMZM2G074781, GRMZM2G074790, GRMZM2G075018, GRMZM2G075019, GRMZM2G075229, GRMZM2G075470,
GRMZM2G075844, GRMZM2G076257, GRMZM2G076542, GRMZM2G077127, GRMZM2G077222, GRMZM2G077643, GRMZM2G077809, GRMZM2G077851, GRMZM2G078424, GRMZM2G078638, GRMZM2G078725, GRMZM2G078799, GRMZM2G078941, GRMZM2G080044, GRMZM2G080851, GRMZM2G081053, GRMZM2G081365, GRMZM2G081387, GRMZM2G081745, GRMZM2G081943, GRMZM2G082199, GRMZM2G082343, GRMZM2G082480, GRMZM2G082613, GRMZM2G083643,
GRMZM2G083810, GRMZM2G083980, GRMZM2G084021, GRMZM2G084407, GRMZM2G084583, GRMZM2G084806, GRMZM2G084885, GRMZM2G084928, GRMZM2G085042, GRMZM2G085713, GRMZM2G085970, GRMZM2G086496, GRMZM2G086648, GRMZM2G086750, GRMZM2G086856, GRMZM2G086943, GRMZM2G087212, GRMZM2G087312, GRMZM2G087503, GRMZM2G087759, GRMZM2G088014, GRMZM2G088060, GRMZM2G088299, GRMZM2G088482, GRMZM2G088539,
GRMZM2G089291, GRMZM2G089466, GRMZM2G089565, GRMZM2G089783, GRMZM2G090217, GRMZM2G090669, GRMZM2G090869, GRMZM2G091003, GRMZM2G091031, GRMZM2G091069, GRMZM2G091228, GRMZM2G091511, GRMZM2G091597, GRMZM2G092365, GRMZM2G093286, GRMZM2G093391, GRMZM2G093720, GRMZM2G093729, GRMZM2G093855, GRMZM2G093945, GRMZM2G095082, GRMZM2G095299, GRMZM2G095534, GRMZM2G095698, GRMZM2G095915,
GRMZM2G096026, GRMZM2G096086, GRMZM2G096115, GRMZM2G096909, GRMZM2G097050, GRMZM2G097640, GRMZM2G097739, GRMZM2G097812, GRMZM2G098084, GRMZM2G098520, GRMZM2G098739, GRMZM2G099088, GRMZM2G099187, GRMZM2G099696, GRMZM2G099860, GRMZM2G099909, GRMZM2G099980, GRMZM2G100448, GRMZM2G100478, GRMZM2G100747, GRMZM2G101125, GRMZM2G101217, GRMZM2G101513, GRMZM2G101515, GRMZM2G101932,
GRMZM2G102829, GRMZM2G103119, GRMZM2G103182, GRMZM2G103223, GRMZM2G103672, GRMZM2G103721, GRMZM2G103740, GRMZM2G103864, GRMZM2G103914, GRMZM2G104325, GRMZM2G104394, GRMZM2G104419, GRMZM2G104608, GRMZM2G104983, GRMZM2G105005, GRMZM2G105137, GRMZM2G105775, GRMZM2G105996, GRMZM2G106164, GRMZM2G106172, GRMZM2G106216, GRMZM2G106462, GRMZM2G106588, GRMZM2G106881, GRMZM2G106921,
GRMZM2G107111, GRMZM2G107142, GRMZM2G107570, GRMZM2G107629, GRMZM2G108040, GRMZM2G108166, GRMZM2G108712, GRMZM2G108739, GRMZM2G108828, GRMZM2G109221, GRMZM2G109448, GRMZM2G109787, GRMZM2G110166, GRMZM2G110287, GRMZM2G110289, GRMZM2G110328, GRMZM2G110584, GRMZM2G111143, GRMZM2G111504, GRMZM2G111593, GRMZM2G112149, GRMZM2G113163, GRMZM2G113181, GRMZM2G113287, GRMZM2G113629,
GRMZM2G113640, GRMZM2G113668, GRMZM2G113899, GRMZM2G114162, GRMZM2G114584, GRMZM2G114592, GRMZM2G114945, GRMZM2G115342, GRMZM2G115398, GRMZM2G115574, GRMZM2G115612, GRMZM2G115817, GRMZM2G115998, GRMZM2G116140, GRMZM2G116638, GRMZM2G116939, GRMZM2G117754, GRMZM2G118005, GRMZM2G118173, GRMZM2G118214, GRMZM2G118265, GRMZM2G118490, GRMZM2G118806, GRMZM2G119146, GRMZM2G119650,
GRMZM2G119657, GRMZM2G119736, GRMZM2G119881, GRMZM2G121200, GRMZM2G121312, GRMZM2G121452, GRMZM2G121487, GRMZM2G121494, GRMZM2G121525, GRMZM2G121790, GRMZM2G121905, GRMZM2G122569, GRMZM2G122654, GRMZM2G122780, GRMZM2G122787, GRMZM2G123212, GRMZM2G123407, GRMZM2G123709, GRMZM2G124115, GRMZM2G124207, GRMZM2G124301, GRMZM2G124416, GRMZM2G124550, GRMZM2G124739, GRMZM2G124890,
GRMZM2G125034, GRMZM2G125162, GRMZM2G125193, GRMZM2G125241, GRMZM2G125575, GRMZM2G126468, GRMZM2G126858, GRMZM2G126865, GRMZM2G126972, GRMZM2G127416, GRMZM2G127524, GRMZM2G127774, GRMZM2G128072, GRMZM2G128754, GRMZM2G128914, GRMZM2G129058, GRMZM2G129947, GRMZM2G130055, GRMZM2G130213, GRMZM2G130586, GRMZM2G130784, GRMZM2G131334, GRMZM2G131982, GRMZM2G132154, GRMZM2G132162,
GRMZM2G132212, GRMZM2G132868, GRMZM2G132991, GRMZM2G133006, GRMZM2G133577, GRMZM2G134382, GRMZM2G134552, GRMZM2G134716, GRMZM2G134930, GRMZM2G134980, GRMZM2G135073, GRMZM2G135111, GRMZM2G135374, GRMZM2G135410, GRMZM2G135654, GRMZM2G135795, GRMZM2G136085, GRMZM2G136250, GRMZM2G136277, GRMZM2G136580, GRMZM2G136828, GRMZM2G137083, GRMZM2G137139, GRMZM2G137498, GRMZM2G137584,
GRMZM2G137930, GRMZM2G137961, GRMZM2G138074, GRMZM2G138076, GRMZM2G138349, GRMZM2G138419, GRMZM2G138431, GRMZM2G138455, GRMZM2G139211, GRMZM2G139858, GRMZM2G140545, GRMZM2G140633, GRMZM2G141785, GRMZM2G141940, GRMZM2G142043, GRMZM2G142057, GRMZM2G142179, GRMZM2G142366, GRMZM2G142806, GRMZM2G142857, GRMZM2G143204, GRMZM2G143234, GRMZM2G143317, GRMZM2G143377, GRMZM2G143651,
GRMZM2G143747, GRMZM2G144615, GRMZM2G145258, GRMZM2G145262, GRMZM2G145583, GRMZM2G146158, GRMZM2G146207, GRMZM2G146315, GRMZM2G146395, GRMZM2G146583, GRMZM2G147377, GRMZM2G147418, GRMZM2G147667, GRMZM2G148057, GRMZM2G148411, GRMZM2G148508, GRMZM2G148751, GRMZM2G148872, GRMZM2G149093, GRMZM2G149281, GRMZM2G149698, GRMZM2G149923, GRMZM2G149994, GRMZM2G150030, GRMZM2G150286,
GRMZM2G150337, GRMZM2G150731, GRMZM2G150823, GRMZM2G150832, GRMZM2G150912, GRMZM2G150915, GRMZM2G151169, GRMZM2G151332, GRMZM2G151434, GRMZM2G151480, GRMZM2G151863, GRMZM2G152135, GRMZM2G152156, GRMZM2G152417, GRMZM2G152891, GRMZM2G152919, GRMZM2G152981, GRMZM2G153799, GRMZM2G154789, GRMZM2G155216, GRMZM2G155561, GRMZM2G155709, GRMZM2G155822, GRMZM2G156121, GRMZM2G156238,
GRMZM2G156283, GRMZM2G156543, GRMZM2G156565, GRMZM2G156630, GRMZM2G157246, GRMZM2G157263, GRMZM2G157354, GRMZM2G157716, GRMZM2G157820, GRMZM2G158034, GRMZM2G158194, GRMZM2G158237, GRMZM2G158288, GRMZM2G158298, GRMZM2G158308, GRMZM2G159032, GRMZM2G159592, GRMZM2G159675, GRMZM2G159709, GRMZM2G160304, GRMZM2G160314, GRMZM2G160454, GRMZM2G160556, GRMZM2G162127, GRMZM2G162776,
GRMZM2G163421, GRMZM2G163426, GRMZM2G163533, GRMZM2G163713, GRMZM2G163761, GRMZM2G164295, GRMZM2G164400, GRMZM2G164645, GRMZM2G164854, GRMZM2G164912, GRMZM2G165234, GRMZM2G165622, GRMZM2G165926, GRMZM2G165939, GRMZM2G165969, GRMZM2G166049, GRMZM2G166064, GRMZM2G166192, GRMZM2G166383, GRMZM2G166441, GRMZM2G166459, GRMZM2G166903, GRMZM2G166994, GRMZM2G167164, GRMZM2G167521,
GRMZM2G167686, GRMZM2G168170, GRMZM2G168214, GRMZM2G168222, GRMZM2G168314, GRMZM2G168747, GRMZM2G168933, GRMZM2G169012, GRMZM2G169207, GRMZM2G169432, GRMZM2G169580, GRMZM2G169788, GRMZM2G169994, GRMZM2G170016, GRMZM2G170161, GRMZM2G170291, GRMZM2G170542, GRMZM2G170586, GRMZM2G170595, GRMZM2G170646, GRMZM2G170934, GRMZM2G171187, GRMZM2G171466, GRMZM2G171469, GRMZM2G171752,
GRMZM2G172450, GRMZM2G172787, GRMZM2G172945, GRMZM2G173742, GRMZM2G173770, GRMZM2G173826, GRMZM2G173868, GRMZM2G174048, GRMZM2G174080, GRMZM2G175031, GRMZM2G175137, GRMZM2G175188, GRMZM2G175273, GRMZM2G176028, GRMZM2G176141, GRMZM2G176225, GRMZM2G176576, GRMZM2G176585, GRMZM2G176903, GRMZM2G176962, GRMZM2G177982, GRMZM2G178140, GRMZM2G178229, GRMZM2G178321, GRMZM2G179021,
GRMZM2G179253, GRMZM2G179981, GRMZM2G180211, GRMZM2G180328, GRMZM2G180625, GRMZM2G180732, GRMZM2G180889, GRMZM2G181219, GRMZM2G181237, GRMZM2G300258, GRMZM2G300990, GRMZM2G301271, GRMZM2G303010, GRMZM2G303342, GRMZM2G304548, GRMZM2G305254, GRMZM2G306806, GRMZM2G308570, GRMZM2G308944, GRMZM2G309152, GRMZM2G310306, GRMZM2G316256, GRMZM2G316534, GRMZM2G317098, GRMZM2G317426,
GRMZM2G321220, GRMZM2G321500, GRMZM2G323672, GRMZM2G323679, GRMZM2G323830, GRMZM2G325008, GRMZM2G325023, GRMZM2G326980, GRMZM2G327662, GRMZM2G327692, GRMZM2G328500, GRMZM2G330526, GRMZM2G330698, GRMZM2G331027, GRMZM2G332412, GRMZM2G332560, GRMZM2G333641, GRMZM2G333726, GRMZM2G336017, GRMZM2G337139, GRMZM2G339540, GRMZM2G340762, GRMZM2G341366, GRMZM2G342807, GRMZM2G343916,
GRMZM2G343917, GRMZM2G344205, GRMZM2G346207, GRMZM2G346499, GRMZM2G348151, GRMZM2G348921, GRMZM2G349565, GRMZM2G351484, GRMZM2G352428, GRMZM2G352607, GRMZM2G353905, GRMZM2G354053, GRMZM2G354864, GRMZM2G356128, GRMZM2G356321, GRMZM2G356452, GRMZM2G357371, GRMZM2G359217, GRMZM2G360589, GRMZM2G363470, GRMZM2G363520, GRMZM2G363535, GRMZM2G363557, GRMZM2G364208, GRMZM2G364748,
GRMZM2G365770, GRMZM2G367115, GRMZM2G367483, GRMZM2G368486, GRMZM2G368491, GRMZM2G368556, GRMZM2G368591, GRMZM2G369652, GRMZM2G370044, GRMZM2G370915, GRMZM2G370991, GRMZM2G371944, GRMZM2G373023, GRMZM2G373717, GRMZM2G376540, GRMZM2G376674, GRMZM2G377477, GRMZM2G377690, GRMZM2G377904, GRMZM2G378547, GRMZM2G378881, GRMZM2G380656, GRMZM2G380765, GRMZM2G381025, GRMZM2G381822,
GRMZM2G382785, GRMZM2G383122, GRMZM2G383125, GRMZM2G383408, GRMZM2G383883, GRMZM2G386817, GRMZM2G387076, GRMZM2G388148, GRMZM2G388595, GRMZM2G390013, GRMZM2G390436, GRMZM2G391288, GRMZM2G394261, GRMZM2G394607, GRMZM2G395778, GRMZM2G395853, GRMZM2G397509, GRMZM2G397684, GRMZM2G400135, GRMZM2G400390, GRMZM2G400718, GRMZM2G400725, GRMZM2G401267, GRMZM2G402765, GRMZM2G403076,
GRMZM2G404132, GRMZM2G404897, GRMZM2G405498, GRMZM2G406651, GRMZM2G407361, GRMZM2G407861, GRMZM2G407996, GRMZM2G409213, GRMZM2G410428, GRMZM2G411308, GRMZM2G411668, GRMZM2G412373, GRMZM2G412969, GRMZM2G413652, GRMZM2G414007, GRMZM2G414844, GRMZM2G415007, GRMZM2G415062, GRMZM2G416484, GRMZM2G416817, GRMZM2G417340, GRMZM2G417439, GRMZM2G417859, GRMZM2G418833, GRMZM2G419694,
GRMZM2G419938, GRMZM2G420310, GRMZM2G420910, GRMZM2G421212, GRMZM2G421415, GRMZM2G421541, GRMZM2G422210, GRMZM2G423886, GRMZM2G425430, GRMZM2G425583, GRMZM2G425683, GRMZM2G425719, GRMZM2G425920, GRMZM2G427438, GRMZM2G427672, GRMZM2G428670, GRMZM2G430606, GRMZM2G431006, GRMZM2G431309, GRMZM2G434161, GRMZM2G434388, GRMZM2G434561, GRMZM2G438202, GRMZM2G438722, GRMZM2G439544,
GRMZM2G440902, GRMZM2G441903, GRMZM2G442000, GRMZM2G443495, GRMZM2G444383, GRMZM2G446858, GRMZM2G448258, GRMZM2G448925, GRMZM2G451856, GRMZM2G452084, GRMZM2G452189, GRMZM2G454022, GRMZM2G454306, GRMZM2G454822, GRMZM2G455749, GRMZM2G456471, GRMZM2G458494, GRMZM2G459610, GRMZM2G460422, GRMZM2G461592, GRMZM2G462062, GRMZM2G462481, GRMZM2G462623, GRMZM2G462894, GRMZM2G463580,
GRMZM2G463711, GRMZM2G464212, GRMZM2G464887, GRMZM2G465806, GRMZM2G465957, GRMZM2G466532, GRMZM2G466549, GRMZM2G467212, GRMZM2G468855, GRMZM2G469002, GRMZM2G469721, GRMZM2G469812, GRMZM2G469969, GRMZM2G470524, GRMZM2G470569, GRMZM2G471594, GRMZM2G472625, GRMZM2G474019, GRMZM2G475743, GRMZM2G478501, GRMZM2G478621, GRMZM2G479869, GRMZM2G480050, GRMZM2G483975, GRMZM2G485304,
GRMZM2G495171, GRMZM2G496350, GRMZM2G498613, GRMZM2G505616, GRMZM2G506790, GRMZM2G509030, GRMZM2G512575, GRMZM2G513206, GRMZM2G515200, GRMZM2G517065, GRMZM2G519811, GRMZM2G530234, GRMZM2G530589, GRMZM2G534113, GRMZM2G534116, GRMZM2G536803, GRMZM2G542497, GRMZM2G561273, GRMZM2G569356, GRMZM2G571253, GRMZM2G572807, GRMZM2G575143, GRMZM2G587376, GRMZM2G591605, GRMZM2G700200,
GRMZM2G700378, GRMZM2G700616, GRMZM2G700828, GRMZM2G700914, GRMZM2G700927, GRMZM2G701193, GRMZM2G701236, GRMZM2G701273, GRMZM2G701591, GRMZM2G701600, GRMZM2G702103, GRMZM2G702113, GRMZM2G702170, GRMZM2G702517, GRMZM2G703035, GRMZM2G703108, GRMZM2G703143, GRMZM2G703565, GRMZM2G703928, GRMZM5G800535, GRMZM5G800835, GRMZM5G803276, GRMZM5G803358, GRMZM5G805426, GRMZM5G805540,
GRMZM5G812088, GRMZM5G813007, GRMZM5G813403, GRMZM5G814718, GRMZM5G815736, GRMZM5G815757, GRMZM5G818629, GRMZM5G822888, GRMZM5G826658, GRMZM5G827218, GRMZM5G827575, GRMZM5G828139, GRMZM5G828488, GRMZM5G828886, GRMZM5G830329, GRMZM5G830549, GRMZM5G830695, GRMZM5G832772, GRMZM5G833153, GRMZM5G833625, GRMZM5G834286, GRMZM5G834380, GRMZM5G835985, GRMZM5G836424, GRMZM5G838754,
GRMZM5G839349, GRMZM5G840762, GRMZM5G841635, GRMZM5G844094, GRMZM5G844236, GRMZM5G847100, GRMZM5G847302, GRMZM5G848185, GRMZM5G848747, GRMZM5G850966, GRMZM5G851026, GRMZM5G851403, GRMZM5G851564, GRMZM5G851753, GRMZM5G854284, GRMZM5G856012, GRMZM5G856928, GRMZM5G857620, GRMZM5G859999, GRMZM5G860137, GRMZM5G860241, GRMZM5G861900, GRMZM5G863550, GRMZM5G866099, GRMZM5G866843,
GRMZM5G866910, GRMZM5G867983, GRMZM5G868431, GRMZM5G870116, GRMZM5G871262, GRMZM5G871520, GRMZM5G872007, GRMZM5G872141, GRMZM5G872264, GRMZM5G872417, GRMZM5G875564, GRMZM5G875735, GRMZM5G875847, GRMZM5G876389, GRMZM5G878308, GRMZM5G880966, GRMZM5G881387, GRMZM5G882288, GRMZM5G882418, GRMZM5G883025, GRMZM5G885766, GRMZM5G891280, GRMZM5G891425, GRMZM5G894698, GRMZM5G895549,
GRMZM5G899119, GRMZM5G899151, GRMZM5G899349, GRMZM6G577626, MIR398b, ra1, VP8

Family: ARF
